# Phytohormone action > jasmonic acid > conjugation and degradation > jasmonoyl-amino acid synthetase (JAR1)

Organism: Triticum dicoccoides
Source: MapMan bin assignment (PLAZA 5.0)

Genes assigned to this bin (4):
- LOC119275467 (jasmonoyl--L-amino acid synthetase GH3.3-like)
- LOC119294130 (jasmonoyl--L-amino acid synthetase GH3.5-like)
- LOC119349753 (jasmonoyl--L-amino acid synthetase GH3.5)
- TRIDC3AG019330

Identifier: 11.7.3.2
Parent bin: Phytohormone action > jasmonic acid > conjugation and degradation
